L-proline biosynthesis in Pseudomonas silesiensis

Class: Amino-acid biosynthesis. Proteins placed by automatic annotation (unreviewed entries).

Sub-pathway: L-glutamate 5-semialdehyde from L-glutamate
Step 1 of 2: glutamate 5-kinase (EC 2.7.2.11). Genes: proB (PMA3_03185, A0A191YNA7)
  L-glutamate + ATP = L-glutamyl 5-phosphate + ADP [RHEA:14877]
Step 2 of 2: glutamate-5-semialdehyde dehydrogenase (EC 1.2.1.41). Genes: proA (PMA3_26595, A0A191Z033)
  L-glutamate 5-semialdehyde + phosphate + NADP(+) = L-glutamyl 5-phosphate + NADPH + H(+) [RHEA:19541]

Sub-pathway: L-proline from L-glutamate 5-semialdehyde
Step 1 of 1: pyrroline-5-carboxylate reductase (EC 1.5.1.2). Genes: proC (PMA3_28455, A0A191Z1H6)
  L-proline + NAD(+) = (S)-1-pyrroline-5-carboxylate + NADH + 2 H(+) [RHEA:14105]
  L-proline + NADP(+) = (S)-1-pyrroline-5-carboxylate + NADPH + 2 H(+) [RHEA:14109]
